Lipid IV(A) biosynthesis in Devosia equisanguinis

Class: Glycolipid biosynthesis. Proteins placed by automatic annotation (unreviewed entries).

Sub-pathway: lipid IV(A) from (3R)-3-hydroxytetradecanoyl-[acyl-carrier-protein] and UDP-N-acetyl-alpha-D-glucosamine
Step 1 of 6: acyl-[acyl-carrier-protein]--UDP-N-acetylglucosamine O-acyltransferase (EC 2.3.1.129). Genes: lpxA (DEVEQU_03475, A0A447IFT6)
  a (3R)-hydroxyacyl-[ACP] + UDP-N-acetyl-alpha-D-glucosamine = a UDP-3-O-[(3R)-3-hydroxyacyl]-N-acetyl-alpha-D-glucosamine + holo-[ACP] [RHEA:67812]
Step 2 of 6: UDP-3-O-acyl-N-acetylglucosamine deacetylase (EC 3.5.1.108). Genes: lpxC (DEVEQU_02554, A0A3S4D676)
  a UDP-3-O-[(3R)-3-hydroxyacyl]-N-acetyl-alpha-D-glucosamine + H2O = a UDP-3-O-[(3R)-3-hydroxyacyl]-alpha-D-glucosamine + acetate [RHEA:67816]
